L-tryptophan biosynthesis in Nesterenkonia sphaerica

Class: Amino-acid biosynthesis. Proteins placed by automatic annotation (unreviewed entries).

Sub-pathway: L-tryptophan from chorismate
Step 1 of 5: anthranilate synthase (EC 4.1.3.27). Genes: trpE (FEF27_04490, A0A5R9AFC7)
  chorismate + L-glutamine = anthranilate + pyruvate + L-glutamate + H(+) [RHEA:21732]
Step 2 of 5: anthranilate phosphoribosyltransferase (EC 2.4.2.18). Genes: trpD (FEF27_01940, A0A5R9AMK9)
  N-(5-phospho-beta-D-ribosyl)anthranilate + diphosphate = 5-phospho-alpha-D-ribose 1-diphosphate + anthranilate [RHEA:11768]
Step 4 of 5: indole-3-glycerol-phosphate synthase (EC 4.1.1.48). Genes: trpC (FEF27_04505, A0A5R9AGZ7)
  1-(2-carboxyphenylamino)-1-deoxy-D-ribulose 5-phosphate + H(+) = (1S,2R)-1-C-(indol-3-yl)glycerol 3-phosphate + CO2 + H2O [RHEA:23476]
Step 5 of 5: tryptophan synthase (EC 4.2.1.20). Genes: trpB (FEF27_04510, A0A5R9AH98), trpA (FEF27_04515, A0A5R9AHW2)
  (1S,2R)-1-C-(indol-3-yl)glycerol 3-phosphate + L-serine = D-glyceraldehyde 3-phosphate + L-tryptophan + H2O [RHEA:10532]
